Pathway: Biosynthesis of various plant secondary metabolites - Pectobacterium sinaloense
KEGG pathway psia00999
Organism: Pectobacterium sinaloense (Prokaryotes > Bacteria > Enterobacteria > Pectobacterium)
The steps and any description are KEGG's general ones. This genome's genes are matched to them by orthology.
Only part of this genome's gene assignments is listed here.
Class: Metabolism > Biosynthesis of other secondary metabolites

Reactions
  L-Methionine => S-Adenosyl-L-methionine. Orthophosphate + Diphosphate + S-Adenosyl-L-methionine <=> ATP + L-Methionine + H2O (R00177, EC 2.5.1.6). Catalysed by S-adenosylmethionine synthetase: metK (ACSJGL_00395).
